RNA processing > organelle machinery > RNA modification > C-to-U RNA editing > PPR-type RNA editing factor activities > RNA editing factor (DEK36)
Cenchrus purpureus, MapMan bin assignment (PLAZA 5.0)

Identifier: 16.11.3.3.4.36
Parent bin: RNA processing > organelle machinery > RNA modification > C-to-U RNA editing > PPR-type RNA editing factor activities

Genes assigned to this bin (3):
- GWHGAORA019859
- GWHGAORA050708
- GWHGAORA050723
